Organism: Escherichia coli (strain SE11)
Category: Metabolite Pathway / Metabolic
Propagated by homology from SMP0002072

## Description
Thiosulfate sulfurtransferase (also known as rhodanese) can facilitate the transfer of a sulfur atom from sulfur donors to nucleophilic sulfur acceptors, and it has been found in many major phyla (prokaryotic and eukaryotic). The role of thiosulfate sulfurtransferase might be the detoxification of cyanide in both bacteria and mammals, or it might also involve in formation of prosthetic groups in iron-sulfur proteins. In this pathway, thiosulfate and hydrogen cyanide have been catalyzed by thiosulfate sulfurtransferase to form thiocyanate and sulfite. Sulfite is used in later sulfur metabolism.

## Compounds and other labels in the diagram
ABC Transporter; Hydrogen cyanide; Protein; Sulfite; Thiocyanate; Thiosulfate

Pathway: Thiosulfate Disproportionation III (SMP0474748)